# RNA processing > pre-mRNA splicing > U2-type-intron-specific major spliceosome > U5 small nuclear ribonucleoprotein particle (snRNP)

Organism: Avicennia marina
Source: MapMan bin assignment (PLAZA 5.0)

RNA processing > pre-mRNA splicing > U2-type-intron-specific major spliceosome > U5 small nuclear ribonucleoprotein particle (snRNP) > protein factor (U5-15kDa/YLS8) (2):
MSTRG.14073 MSTRG.25972

RNA processing > pre-mRNA splicing > U2-type-intron-specific major spliceosome > U5 small nuclear ribonucleoprotein particle (snRNP) > protein factor (SNU114/U5-116kDa) (1):
MSTRG.21107

RNA processing > pre-mRNA splicing > U2-type-intron-specific major spliceosome > U5 small nuclear ribonucleoprotein particle (snRNP) > protein factor (snRNP40/U5-40kDa) (1):
- MSTRG.22040

RNA processing > pre-mRNA splicing > U2-type-intron-specific major spliceosome > U5 small nuclear ribonucleoprotein particle (snRNP) > protein factor (PRPF8/SUS2) (2):
- MSTRG.4705
- MSTRG.9422

RNA processing > pre-mRNA splicing > U2-type-intron-specific major spliceosome > U5 small nuclear ribonucleoprotein particle (snRNP) > protein factor (PRPF6/PRP1/STA1) (1):
MSTRG.14206

Identifier: 16.2.1.4
Parent bin: RNA processing > pre-mRNA splicing > U2-type-intron-specific major spliceosome
Child terms with annotated genes: RNA processing > pre-mRNA splicing > U2-type-intron-specific major spliceosome > U5 small nuclear ribonucleoprotein particle (snRNP) > protein factor (U5-15kDa/YLS8) (2); RNA processing > pre-mRNA splicing > U2-type-intron-specific major spliceosome > U5 small nuclear ribonucleoprotein particle (snRNP) > protein factor (SNU114/U5-116kDa) (1); RNA processing > pre-mRNA splicing > U2-type-intron-specific major spliceosome > U5 small nuclear ribonucleoprotein particle (snRNP) > protein factor (snRNP40/U5-40kDa) (1); RNA processing > pre-mRNA splicing > U2-type-intron-specific major spliceosome > U5 small nuclear ribonucleoprotein particle (snRNP) > protein factor (PRPF8/SUS2) (2); RNA processing > pre-mRNA splicing > U2-type-intron-specific major spliceosome > U5 small nuclear ribonucleoprotein particle (snRNP) > protein factor (PRPF6/PRP1/STA1) (1)
